Lipoprotein biosynthesis (N-acyl transfer) in Cellulomonas cellasea DSM 20118

Class: Protein modification. Proteins placed by automatic annotation (unreviewed entries).

Member: apolipoprotein N-acyltransferase (EC 2.3.1.269). Genes: lnt (Q760_10020, A0A0A0BA15)
  N-terminal S-1,2-diacyl-sn-glyceryl-L-cysteinyl-[lipoprotein] + a glycerophospholipid = N-acyl-S-1,2-diacyl-sn-glyceryl-L-cysteinyl-[lipoprotein] + a 2-acyl-sn-glycero-3-phospholipid + H(+) [RHEA:48228]
